# Protein homeostasis > ubiquitin-proteasome system > ubiquitin-fold protein deconjugation > RUB deconjugation > COP9 signalosome complex > component CSN2

Organism: Physcomitrium patens
Source: MapMan bin assignment (MapMan store resource 542)

Genes assigned to this bin (3):
- pp3c17_10150v3.1
- pp3c9_2060v3.1
- pp3c15_2200v3.1

Identifier: 19.2.3.3.1.2
Parent bin: Protein homeostasis > ubiquitin-proteasome system > ubiquitin-fold protein deconjugation > RUB deconjugation > COP9 signalosome complex
